Oropetium_20150105_12203 targets
Oropetium thomaeum, PlantRegMap

Method: promoter scan with the factor's binding motif, no further support

Genes with the motif in their promoter (344):
Oropetium_20150105_00070, Oropetium_20150105_00157, Oropetium_20150105_00351, Oropetium_20150105_00423, Oropetium_20150105_00425, Oropetium_20150105_00512, Oropetium_20150105_00860, Oropetium_20150105_00883, Oropetium_20150105_00887, Oropetium_20150105_00972, Oropetium_20150105_01006, Oropetium_20150105_01160, Oropetium_20150105_01163, Oropetium_20150105_01282, Oropetium_20150105_01379, Oropetium_20150105_01406, Oropetium_20150105_01587, Oropetium_20150105_01599, Oropetium_20150105_01672, Oropetium_20150105_01769, Oropetium_20150105_01839, Oropetium_20150105_01910, Oropetium_20150105_01913, Oropetium_20150105_01914, Oropetium_20150105_02167,
Oropetium_20150105_02226, Oropetium_20150105_02237, Oropetium_20150105_02251, Oropetium_20150105_02381, Oropetium_20150105_02439, Oropetium_20150105_02730, Oropetium_20150105_02929, Oropetium_20150105_02952, Oropetium_20150105_02953, Oropetium_20150105_03147, Oropetium_20150105_03216, Oropetium_20150105_03217, Oropetium_20150105_03317, Oropetium_20150105_03612, Oropetium_20150105_03837, Oropetium_20150105_03864, Oropetium_20150105_03902, Oropetium_20150105_03993, Oropetium_20150105_04229, Oropetium_20150105_04268, Oropetium_20150105_04269, Oropetium_20150105_04290, Oropetium_20150105_04346, Oropetium_20150105_04595, Oropetium_20150105_04674,
Oropetium_20150105_04725, Oropetium_20150105_04801, Oropetium_20150105_04822, Oropetium_20150105_04844, Oropetium_20150105_05066, Oropetium_20150105_05108, Oropetium_20150105_05125, Oropetium_20150105_05131, Oropetium_20150105_05241, Oropetium_20150105_05427, Oropetium_20150105_05432, Oropetium_20150105_05555, Oropetium_20150105_05594, Oropetium_20150105_05663, Oropetium_20150105_05678, Oropetium_20150105_05682, Oropetium_20150105_05773, Oropetium_20150105_05796, Oropetium_20150105_05845, Oropetium_20150105_05954, Oropetium_20150105_06154, Oropetium_20150105_06613, Oropetium_20150105_06683, Oropetium_20150105_06773, Oropetium_20150105_06774,
Oropetium_20150105_06950, Oropetium_20150105_06965, Oropetium_20150105_06988, Oropetium_20150105_07074, Oropetium_20150105_07201, Oropetium_20150105_07219, Oropetium_20150105_07355, Oropetium_20150105_07540, Oropetium_20150105_07626, Oropetium_20150105_07846, Oropetium_20150105_07868, Oropetium_20150105_07889, Oropetium_20150105_07964, Oropetium_20150105_08032, Oropetium_20150105_08049, Oropetium_20150105_08177, Oropetium_20150105_08225, Oropetium_20150105_08239, Oropetium_20150105_08241, Oropetium_20150105_08357, Oropetium_20150105_08510, Oropetium_20150105_08584, Oropetium_20150105_08696, Oropetium_20150105_08719, Oropetium_20150105_08825,
Oropetium_20150105_08869, Oropetium_20150105_08881, Oropetium_20150105_08882, Oropetium_20150105_08903, Oropetium_20150105_09052, Oropetium_20150105_09147, Oropetium_20150105_09174, Oropetium_20150105_09250, Oropetium_20150105_09257, Oropetium_20150105_09263, Oropetium_20150105_09301, Oropetium_20150105_09440, Oropetium_20150105_09550, Oropetium_20150105_09565, Oropetium_20150105_09624, Oropetium_20150105_09819, Oropetium_20150105_09830, Oropetium_20150105_09835, Oropetium_20150105_09845, Oropetium_20150105_09909, Oropetium_20150105_09968, Oropetium_20150105_10214, Oropetium_20150105_10311, Oropetium_20150105_10358, Oropetium_20150105_10364,
Oropetium_20150105_10581, Oropetium_20150105_10735, Oropetium_20150105_10809, Oropetium_20150105_10872, Oropetium_20150105_10891, Oropetium_20150105_10902, Oropetium_20150105_10908, Oropetium_20150105_10974, Oropetium_20150105_11042, Oropetium_20150105_11048, Oropetium_20150105_11065, Oropetium_20150105_11080, Oropetium_20150105_11114, Oropetium_20150105_11134, Oropetium_20150105_11136, Oropetium_20150105_11166, Oropetium_20150105_11171, Oropetium_20150105_11182, Oropetium_20150105_11214, Oropetium_20150105_11336, Oropetium_20150105_11537, Oropetium_20150105_11592, Oropetium_20150105_11599, Oropetium_20150105_11654, Oropetium_20150105_11843,
Oropetium_20150105_11859, Oropetium_20150105_11910, Oropetium_20150105_12020, Oropetium_20150105_12123, Oropetium_20150105_12168, Oropetium_20150105_12612, Oropetium_20150105_12614, Oropetium_20150105_12616, Oropetium_20150105_12622, Oropetium_20150105_12837, Oropetium_20150105_12928, Oropetium_20150105_12940, Oropetium_20150105_13046, Oropetium_20150105_13051, Oropetium_20150105_13060, Oropetium_20150105_13063, Oropetium_20150105_13301, Oropetium_20150105_13335, Oropetium_20150105_13422, Oropetium_20150105_13520, Oropetium_20150105_13549, Oropetium_20150105_13587, Oropetium_20150105_13607, Oropetium_20150105_13629, Oropetium_20150105_13660,
Oropetium_20150105_13669, Oropetium_20150105_13799, Oropetium_20150105_13878, Oropetium_20150105_13948, Oropetium_20150105_13953, Oropetium_20150105_13996, Oropetium_20150105_13997, Oropetium_20150105_14060, Oropetium_20150105_14067, Oropetium_20150105_14095, Oropetium_20150105_14112, Oropetium_20150105_14457, Oropetium_20150105_14624, Oropetium_20150105_14640, Oropetium_20150105_14645, Oropetium_20150105_14693, Oropetium_20150105_14839, Oropetium_20150105_14941, Oropetium_20150105_15040, Oropetium_20150105_15142, Oropetium_20150105_15195, Oropetium_20150105_15275, Oropetium_20150105_15457, Oropetium_20150105_15479, Oropetium_20150105_15556,
Oropetium_20150105_15582, Oropetium_20150105_15629, Oropetium_20150105_15651, Oropetium_20150105_15789, Oropetium_20150105_15995, Oropetium_20150105_16182, Oropetium_20150105_16251, Oropetium_20150105_16258, Oropetium_20150105_16472, Oropetium_20150105_16631, Oropetium_20150105_16639, Oropetium_20150105_16777, Oropetium_20150105_16784, Oropetium_20150105_16862, Oropetium_20150105_16946, Oropetium_20150105_16958, Oropetium_20150105_16997, Oropetium_20150105_17155, Oropetium_20150105_17193, Oropetium_20150105_17218, Oropetium_20150105_17221, Oropetium_20150105_17436, Oropetium_20150105_17514, Oropetium_20150105_17831, Oropetium_20150105_17879,
Oropetium_20150105_17906, Oropetium_20150105_17972, Oropetium_20150105_17985, Oropetium_20150105_18045, Oropetium_20150105_18082, Oropetium_20150105_18233, Oropetium_20150105_18338, Oropetium_20150105_18484, Oropetium_20150105_18538, Oropetium_20150105_18604, Oropetium_20150105_18803, Oropetium_20150105_18946, Oropetium_20150105_19350, Oropetium_20150105_19546, Oropetium_20150105_19563, Oropetium_20150105_19787, Oropetium_20150105_19877, Oropetium_20150105_19919, Oropetium_20150105_20152, Oropetium_20150105_20261, Oropetium_20150105_20345, Oropetium_20150105_20375, Oropetium_20150105_20470, Oropetium_20150105_20475, Oropetium_20150105_20482,
Oropetium_20150105_20539, Oropetium_20150105_20559, Oropetium_20150105_20591, Oropetium_20150105_20678, Oropetium_20150105_20715, Oropetium_20150105_20786, Oropetium_20150105_20826, Oropetium_20150105_20863, Oropetium_20150105_20864, Oropetium_20150105_20941, Oropetium_20150105_21093, Oropetium_20150105_21094, Oropetium_20150105_21256, Oropetium_20150105_21270, Oropetium_20150105_21346, Oropetium_20150105_21444, Oropetium_20150105_21609, Oropetium_20150105_21646, Oropetium_20150105_21647, Oropetium_20150105_21669, Oropetium_20150105_21711, Oropetium_20150105_21744, Oropetium_20150105_21783, Oropetium_20150105_21845, Oropetium_20150105_21939,
Oropetium_20150105_22071, Oropetium_20150105_22135, Oropetium_20150105_22136, Oropetium_20150105_22193, Oropetium_20150105_22345, Oropetium_20150105_22512, Oropetium_20150105_22568, Oropetium_20150105_22581, Oropetium_20150105_22582, Oropetium_20150105_22711, Oropetium_20150105_23023, Oropetium_20150105_23070, Oropetium_20150105_23074, Oropetium_20150105_23075, Oropetium_20150105_23402, Oropetium_20150105_23627, Oropetium_20150105_24046, Oropetium_20150105_24121, Oropetium_20150105_24210, Oropetium_20150105_24248, Oropetium_20150105_24370, Oropetium_20150105_24400, Oropetium_20150105_24546, Oropetium_20150105_24550, Oropetium_20150105_24598,
Oropetium_20150105_24599, Oropetium_20150105_24671, Oropetium_20150105_24749, Oropetium_20150105_24750, Oropetium_20150105_24777, Oropetium_20150105_24795, Oropetium_20150105_24864, Oropetium_20150105_24871, Oropetium_20150105_25045, Oropetium_20150105_25083, Oropetium_20150105_25146, Oropetium_20150105_25210, Oropetium_20150105_25367, Oropetium_20150105_25381, Oropetium_20150105_25420, Oropetium_20150105_25736, Oropetium_20150105_25904, Oropetium_20150105_26034, Oropetium_20150105_26204, Oropetium_20150105_26265, Oropetium_20150105_26342, Oropetium_20150105_26407, Oropetium_20150105_26501, Oropetium_20150105_26586, Oropetium_20150105_26616,
Oropetium_20150105_26737, Oropetium_20150105_26946, Oropetium_20150105_26976, Oropetium_20150105_27026, Oropetium_20150105_27180, Oropetium_20150105_27182, Oropetium_20150105_27370, Oropetium_20150105_27389, Oropetium_20150105_27402, Oropetium_20150105_27408, Oropetium_20150105_27420, Oropetium_20150105_27604, Oropetium_20150105_27801, Oropetium_20150105_27825, Oropetium_20150105_27843, Oropetium_20150105_27978, Oropetium_20150105_28242, Oropetium_20150105_28356, Oropetium_20150105_28437
